EMBL GEMs Dokdonella immobilis CGMCC 1 7659: Alanine and Aspartate Metabolism
Organism: Dokdonella immobilis CGMCC 1 7659
7 reactions and 13 genes.
The model file names no subsystems; reactions are grouped by the subsystem or pathway that their identifiers have in BiGG, VMH, KEGG or MetaCyc, so a group may be only a fragment of its pathway.

- L-Alanine <=> D-Alanine in the cytosol. Alanine racemase (EC 5.1.1.1), encoded by WP_092405006.1.
- D-Alanine + FAD + H2O => FADH2 + Ammonium + Pyruvate in the cytosol. D-Amino acid dehydrogenase (EC 1.4.99.1), encoded by WP_092403876.1.
- 2-Oxoglutarate + L-Alanine <=> L-Glutamate + Pyruvate in the cytosol. L-alanine transaminase (EC 2.6.1.2), encoded by WP_092404376.1 or WP_092407165.1.
- 2-Oxoglutarate + L-Aspartate <=> L-Glutamate + Oxaloacetate in the cytosol. Aspartate transaminase (EC 2.6.1.1), encoded by WP_092404312.1 or WP_092404376.1 or WP_092404914.1 or WP_092404986.1 or WP_092405684.1 or WP_092410413.1.
- L-Alanine + Oxaloacetate <=> L-Aspartate + Pyruvate in the cytosol. E L-alanine-alpha-keto acid aminotransferase (EC 2.6.1.12), encoded by WP_092404914.1.
- L-Aspartate + ATP + L-Glutamine + H2O => AMP + L-Asparagine + L-Glutamate + H+ + Diphosphate in the cytosol. Asparagine synthase (glutamine-hydrolysing) (EC 6.3.5.4), encoded by WP_092404619.1 or WP_092408606.1.
- L-Asparagine + H2O => L-Aspartate + Ammonium in the cytosol. L-asparaginase (EC 3.5.1.38), encoded by WP_092407657.1 or WP_092411055.1.